Base excision repair - Methylomusa anaerophila
KEGG pathway mana03410
Organism: Methylomusa anaerophila (Prokaryotes > Bacteria > other Bacillota > Methylomusa)
Projected from a reference pathway through KEGG orthologs, so not all of it need apply to this organism.
Class: Genetic Information Processing > Replication and repair

[Genes]
* nth (MAMMFC1_03362): endonuclease III [K10773; EC 3.2.2.-, 4.2.99.18]
* yfhQ (MAMMFC1_01126): putative A/G-specific adenine glycosylase YfhQ [K03575; EC 3.2.2.31]
* mutM (MAMMFC1_04107): formamidopyrimidine-DNA glycosylase [K10563; EC 3.2.2.23, 4.2.99.18]
* alkA (MAMMFC1_01502): DNA-3-methyladenine glycosylase [K01247; EC 3.2.2.21]
* MAMMFC1_01654: uracil DNA glycosylase superfamily protein [K21929; EC 3.2.2.27]
* exoA (MAMMFC1_00840): exodeoxyribonuclease [K01142; EC 3.1.11.2]
* nfo (MAMMFC1_03384): putative endonuclease 4 [K01151; EC 3.1.21.2]
* polA (MAMMFC1_04108): DNA polymerase I [K02335; EC 2.7.7.7]
* recJ (MAMMFC1_03581): single-stranded-DNA-specific exonuclease RecJ [K07462; EC 3.1.-.-]
* ligA (MAMMFC1_03068): DNA ligase [K01972; EC 6.5.1.2]
